# Benzoate degradation - Luteimonas fraxinea
KEGG pathway lfx00362
Organism: Luteimonas fraxinea (Prokaryotes > Bacteria > other Gammaproteobacteria > Luteimonas)
Derived from the reference map by orthology, which does not show that the pathway is active here.
Class: Metabolism > Xenobiotics biodegradation and metabolism

[Reactions]
2-Hydroxy-2,4-pentadienoate => 4-Hydroxy-2-oxopentanoate. 2-Hydroxy-2,4-pentadienoate + H2O <=> 4-Hydroxy-2-oxopentanoate (R02601, EC 4.2.1.80). Catalysed by 2-keto-4-pentenoate hydratase: LU699_12165.
2-Hydroxymuconate semialdehyde => 2-Hydroxymuconate. 2-Hydroxymuconate semialdehyde + NAD+ + H2O <=> 2-Hydroxymuconate + NADH + H+ (R02762, EC 1.2.1.85). Catalysed by aminomuconate-semialdehyde/2-hydroxymuconate-6-semialdehyde dehydrogenase: LU699_16000.
3-Oxoadipyl-CoA => Succinyl-CoA + Acetyl-CoA. Succinyl-CoA + Acetyl-CoA <=> CoA + 3-Oxoadipyl-CoA (R00829, EC 2.3.1.16). Catalysed by acetyl-CoA acyltransferase: LU699_17330.
3-Hydroxypimeloyl-CoA => 3-Oxopimeloyl-CoA. 3-Hydroxypimeloyl-CoA + NAD+ <=> 3-Oxopimeloyl-CoA + NADH + H+ (R05305, EC 1.1.1.35). Catalysed by 3-hydroxyacyl-CoA dehydrogenase / enoyl-CoA hydratase / 3-hydroxybutyryl-CoA epimerase: LU699_00705; 3-hydroxyacyl-CoA dehydrogenase: LU699_17335.
3-Oxopimeloyl-CoA => Glutaryl-CoA. 3-Oxopimeloyl-CoA + CoA <=> Glutaryl-CoA + Acetyl-CoA (R05586, EC 2.3.1.16). Catalysed by acetyl-CoA acyltransferase: LU699_17330.
Glutaryl-CoA => Crotonoyl-CoA. Glutaryl-CoA + Electron-transferring flavoprotein <=> Crotonoyl-CoA + Reduced electron-transferring flavoprotein + CO2 (R02488, EC 1.3.8.6). Catalysed by glutaryl-CoA dehydrogenase: LU699_16245.
Crotonoyl-CoA => (S)-3-Hydroxybutanoyl-CoA. (S)-3-Hydroxybutanoyl-CoA <=> Crotonoyl-CoA + H2O (R03026, EC 4.2.1.17). Catalysed by 3-hydroxyacyl-CoA dehydrogenase / enoyl-CoA hydratase / 3-hydroxybutyryl-CoA epimerase: LU699_00705.
Acetoacetyl-CoA => Acetyl-CoA. 2 Acetyl-CoA <=> CoA + Acetoacetyl-CoA (R00238, EC 2.3.1.16, 2.3.1.9). Catalysed by acetyl-CoA C-acetyltransferase: LU699_07800, LU699_16510; acetyl-CoA acyltransferase: LU699_17330.
